MapMan bin: Secondary metabolism > phenolics > flavonoid biosynthesis > isoflavonoids
Species: Triticum aestivum
Database: MapMan bin assignment (PLAZA 5.0)
Identifier: 9.2.2.9
Parent bin: Secondary metabolism > phenolics > flavonoid biosynthesis
Child terms with annotated genes: Secondary metabolism > phenolics > flavonoid biosynthesis > isoflavonoids > isoflavone synthase (6)

Secondary metabolism > phenolics > flavonoid biosynthesis > isoflavonoids > isoflavone synthase (6):
- LOC123152425 (cytochrome P450 93A3)
- LOC123154277 (cytochrome P450 93A3)
- LOC123155991 (cytochrome P450 93A3-like)
- LOC123158154 (cytochrome P450 93A3)
- LOC123171216 (cytochrome P450 93A3-like)
- LOC123171217 (cytochrome P450 93A3-like)
